Pathway: O-Antigen nucleotide sugar biosynthesis - Sodalis glossinidius
KEGG pathway sgl00541
Organism: Sodalis glossinidius (Prokaryotes > Bacteria > Enterobacteria > Sodalis)
Derived from the reference map by orthology, which does not show that the pathway is active here.
Class: Metabolism > Glycan biosynthesis and metabolism

dTDP-D-Fuc4NAc biosynthesis, Glc-1P => dTDP-D-Fuc4NAc (module M01025, complete in this genome):
Step 1: D-Glucose 1-phosphate => dTDP-glucose. dTTP + D-Glucose 1-phosphate <=> Diphosphate + dTDP-glucose (R02328, EC 2.7.7.24). Catalysed by glucose-1-phosphate thymidylyltransferase: SG2380.
Step 2: dTDP-glucose => dTDP-4-oxo-6-deoxy-D-glucose. dTDP-glucose <=> dTDP-4-oxo-6-deoxy-D-glucose + H2O (R06513, EC 4.2.1.46). Catalysed by dTDP-glucose 4,6-dehydratase: SG2381.
Step 3: dTDP-4-oxo-6-deoxy-D-glucose => dTDP-4-amino-4,6-dideoxy-D-galactose. dTDP-4-amino-4,6-dideoxy-D-galactose + 2-Oxoglutarate <=> dTDP-4-oxo-6-deoxy-D-glucose + L-Glutamate (R04438, EC 2.6.1.59). Catalysed by dTDP-4-amino-4,6-dideoxygalactose transaminase: SG2378.
Step 4: dTDP-4-amino-4,6-dideoxy-D-galactose => dTDP-4-acetamido-4,6-dideoxy-alpha-D-galactose. Acetyl-CoA + dTDP-4-amino-4,6-dideoxy-D-galactose <=> CoA + dTDP-4-acetamido-4,6-dideoxy-alpha-D-galactose (R10142, EC 2.3.1.210). Catalysed by dTDP-4-amino-4,6-dideoxy-D-galactose acyltransferase: SG2379.

GDP-L-Fuc biosynthesis, GDP-Man => GDP-L-Fuc (module M01016, complete in this genome):
Step 1: GDP-mannose => GDP-4-dehydro-6-deoxy-D-mannose. GDP-mannose <=> GDP-4-dehydro-6-deoxy-D-mannose + H2O (R00888, EC 4.2.1.47). Catalysed by GDPmannose 4,6-dehydratase: SG0331.
Step 2: GDP-4-dehydro-6-deoxy-D-mannose => GDP-L-fucose. GDP-L-fucose + NADP+ <=> GDP-4-dehydro-6-deoxy-D-mannose + NADPH + H+ (R05692, EC 1.1.1.271). Catalysed by GDP-L-fucose synthase: SG0330.

UDP-ManNAcA biosynthesis, UDP-GlcNAc => UDP-ManNAcA (module M01014, complete in this genome):
Step 1: UDP-N-acetyl-alpha-D-glucosamine <=> UDP-N-acetyl-D-mannosamine (R00420, EC 5.1.3.14). Catalysed by UDP-N-acetylglucosamine 2-epimerase (non-hydrolysing): SG2383.
Step 2: UDP-N-acetyl-D-mannosamine => UDP-N-acetyl-D-mannosaminouronate. UDP-N-acetyl-D-mannosamine + 2 NAD+ + H2O <=> UDP-N-acetyl-D-mannosaminouronate + 2 NADH + 2 H+ (R03317, EC 1.1.1.336). Catalysed by UDP-N-acetyl-D-mannosaminuronic acid dehydrogenase: SG2382.

Further reactions:
* UDP-glucose => UDP-glucuronate. UDP-glucose + H2O + 2 NAD+ <=> UDP-glucuronate + 2 NADH + 2 H+ (R00286, EC 1.1.1.22). Catalysed by UDPglucose 6-dehydrogenase: SG1368.
* D-Mannose 1-phosphate <=> GDP-mannose. GTP + D-Mannose 1-phosphate <=> Diphosphate + GDP-mannose (R00885, EC 2.7.7.13). Catalysed by mannose-1-phosphate guanylyltransferase: SG1114.
* D-Glucose 1-phosphate <=> UDP-glucose. UTP + D-Glucose 1-phosphate <=> Diphosphate + UDP-glucose (R00289, EC 2.7.7.9). Catalysed by UTP--glucose-1-phosphate uridylyltransferase: SG1367, SG1113.
* N-Acetyl-alpha-D-glucosamine 1-phosphate => UDP-N-acetyl-alpha-D-glucosamine. UTP + N-Acetyl-alpha-D-glucosamine 1-phosphate <=> Diphosphate + UDP-N-acetyl-alpha-D-glucosamine (R00416, EC 2.7.7.23). Catalysed by bifunctional UDP-N-acetylglucosamine pyrophosphorylase / glucosamine-1-phosphate N-acetyltransferase: SG2416.

Other genes on the map:
* SG0897: UDP-D-galactose 4-epimerase GalE [K01784; EC 5.1.3.2]
* SG1369: putative nucleotide sugar epimerase [K08679; EC 5.1.3.6]
* SG1461: mannose-6-phosphate isomerase [K01809; EC 5.3.1.8]
* SG1115: phosphomannomutase [K01840; EC 5.4.2.8]

Modules complete in this genome:
* CMP-KDO biosynthesis, ribulose-5P => CMP-KDO (M00063)
* ADP-LDmanHep biosynthesis, sedoheptulose-7P => ADP-LDmanHep (M00064)
* Und-P-alpha-L-Ara4N biosynthesis, UDP-Glc => UDP-L-Ara4FN => Und-P-alpha-L-Ara4N (M00761)
* GDP-L-Fuc biosynthesis, GDP-Man => GDP-L-Fuc (M01016)
* UDP-ManNAcA biosynthesis, UDP-GlcNAc => UDP-ManNAcA (M01014)
* dTDP-D-Fuc4NAc biosynthesis, Glc-1P => dTDP-D-Fuc4NAc (M01025)
